Pathway: Arginine biosynthesis - Cryobacterium arcticum
KEGG pathway cart00220
Organism: Cryobacterium arcticum (Prokaryotes > Bacteria > Actinomycetota > Cryobacterium)
The steps and any description are KEGG's general ones. This genome's genes are matched to them by orthology.
Class: Metabolism > Amino acid metabolism

## Ornithine-ammonia cycle (module M00978, complete in this genome)
(1) Ammonia => L-Glutamine. ATP + L-Glutamate + Ammonia <=> ADP + Orthophosphate + L-Glutamine (R00253, EC 6.3.1.2). Catalysed by glutamine synthetase: PA27867_1377, PA27867_1693, PA27867_1695.
(2) L-Glutamine => Carbamoyl phosphate. 2 ATP + L-Glutamine + HCO3- + H2O <=> 2 ADP + Orthophosphate + L-Glutamate + Carbamoyl phosphate (R00575, EC 6.3.5.5). Catalysed by carbamoyl-phosphate synthase large subunit: PA27867_1847; carbamoyl-phosphate synthase small subunit: PA27867_1848.
(3) Carbamoyl phosphate => L-Citrulline. Carbamoyl phosphate + L-Ornithine <=> Orthophosphate + L-Citrulline (R01398, EC 2.1.3.3). Catalysed by ornithine carbamoyltransferase: PA27867_1182.
(4) L-Citrulline => N-(L-Arginino)succinate. ATP + L-Citrulline + L-Aspartate <=> AMP + Diphosphate + N-(L-Arginino)succinate (R01954, EC 6.3.4.5). Catalysed by argininosuccinate synthase: PA27867_1183.
(5) N-(L-Arginino)succinate => L-Arginine. N-(L-Arginino)succinate <=> Fumarate + L-Arginine (R01086, EC 4.3.2.1). Catalysed by argininosuccinate lyase: PA27867_1184.
(6) L-Arginine => CO2 + Ammonia. L-Arginine + 2 H2O <=> L-Ornithine + CO2 + 2 Ammonia (R13308, EC 3.5.3.27). Catalysed by arginine dihydrolase: PA27867_0159.

## Ornithine biosynthesis, glutamate => ornithine (module M00028, complete in this genome)
(1) L-Glutamate => N-Acetyl-L-glutamate. Acetyl-CoA + L-Glutamate <=> CoA + N-Acetyl-L-glutamate (R00259, EC 2.3.1.1). Catalysed by amino-acid N-acetyltransferase: PA27867_3129; glutamate N-acetyltransferase / amino-acid N-acetyltransferase: PA27867_1179.
(2) N-Acetyl-L-glutamate => N-Acetyl-L-glutamate 5-phosphate. ATP + N-Acetyl-L-glutamate <=> ADP + N-Acetyl-L-glutamate 5-phosphate (R02649, EC 2.7.2.8). Catalysed by acetylglutamate kinase: PA27867_1180.
(3) N-Acetyl-L-glutamate 5-phosphate => N-Acetyl-L-glutamate 5-semialdehyde. N-Acetyl-L-glutamate 5-semialdehyde + Orthophosphate + NADP+ <=> N-Acetyl-L-glutamate 5-phosphate + NADPH + H+ (R03443, EC 1.2.1.38). Catalysed by N-acetyl-gamma-glutamyl-phosphate reductase: PA27867_1178.
(4) N-Acetyl-L-glutamate 5-semialdehyde => N-Acetylornithine. N-Acetylornithine + 2-Oxoglutarate <=> N-Acetyl-L-glutamate 5-semialdehyde + L-Glutamate (R02283, EC 2.6.1.11). Catalysed by acetylornithine/N-succinyldiaminopimelate aminotransferase: PA27867_1181.
(5) N-Acetylornithine <=> L-Ornithine. N-Acetylornithine + L-Glutamate <=> L-Ornithine + N-Acetyl-L-glutamate (R02282, EC 2.3.1.35). Catalysed by glutamate N-acetyltransferase / amino-acid N-acetyltransferase: PA27867_1179.

## Further reactions
* L-Arginine => L-Ornithine + Urea. L-Arginine + H2O <=> L-Ornithine + Urea (R00551, EC 3.5.3.1). Catalysed by arginase: PA27867_0743.
* L-Glutamine => Ammonia. L-Glutamine + H2O <=> L-Glutamate + Ammonia (R00256, EC 3.5.1.2, 6.3.5.5). Catalysed by glutaminase: PA27867_0214; carbamoyl-phosphate synthase large subunit: PA27867_1847; carbamoyl-phosphate synthase small subunit: PA27867_1848; phosphoribosylformylglycinamidine synthase subunit PurQ / glutaminase: PA27867_3227.
* Urea <=> Urea-1-carboxylate. ATP + Urea + HCO3- <=> ADP + Orthophosphate + Urea-1-carboxylate (R00774, EC 6.3.4.6). Catalysed by urea/guanidine carboxylase: PA27867_0255.
* Urea-1-carboxylate => CO2. Urea-1-carboxylate + H2O <=> 2 CO2 + 2 Ammonia (R00005, EC 3.5.1.54). Catalysed by allophanate hydrolase: PA27867_0256, PA27867_2518.
* 2-Oxoglutarate => L-Glutamate. L-Aspartate + 2-Oxoglutarate <=> Oxaloacetate + L-Glutamate (R00355, EC 2.6.1.1). Catalysed by aspartate aminotransferase: PA27867_0298.

## Modules complete in this genome
* Ornithine biosynthesis, glutamate => ornithine (M00028)
* Arginine biosynthesis, ornithine => arginine (M00844)
* Ornithine-ammonia cycle (M00978)
